# Amino sugar and nucleotide sugar metabolism - Agromyces protaetiae
KEGG pathway agf00520
Organism: Agromyces protaetiae (Prokaryotes > Bacteria > Actinomycetota > Agromyces)
Derived from the reference map by orthology, which does not show that the pathway is active here.
Class: Metabolism > Carbohydrate metabolism

## UDP-MurNAc biosynthesis, Fru-6P => UDP-MurNAc (module M00995, complete in this genome)
Step 1: D-Fructose 6-phosphate => D-Glucosamine 6-phosphate. L-Glutamine + D-Fructose 6-phosphate <=> L-Glutamate + D-Glucosamine 6-phosphate (R00768, EC 2.6.1.16). Catalysed by glutamine---fructose-6-phosphate transaminase (isomerizing): glmS (ET445_07350).
Step 2: D-Glucosamine 6-phosphate <=> alpha-D-Glucosamine 1-phosphate. alpha-D-Glucosamine 1-phosphate <=> D-Glucosamine 6-phosphate (R02060, EC 5.4.2.10). Catalysed by phosphoglucosamine mutase: ET445_07340.
Step 3: alpha-D-Glucosamine 1-phosphate => N-Acetyl-alpha-D-glucosamine 1-phosphate. Acetyl-CoA + alpha-D-Glucosamine 1-phosphate <=> CoA + N-Acetyl-alpha-D-glucosamine 1-phosphate (R05332, EC 2.3.1.157). Catalysed by bifunctional UDP-N-acetylglucosamine pyrophosphorylase / glucosamine-1-phosphate N-acetyltransferase: glmU (ET445_08705).
Step 4: N-Acetyl-alpha-D-glucosamine 1-phosphate => UDP-N-acetyl-alpha-D-glucosamine. UTP + N-Acetyl-alpha-D-glucosamine 1-phosphate <=> Diphosphate + UDP-N-acetyl-alpha-D-glucosamine (R00416, EC 2.7.7.23). Catalysed by bifunctional UDP-N-acetylglucosamine pyrophosphorylase / glucosamine-1-phosphate N-acetyltransferase: glmU.
Step 5: UDP-N-acetyl-alpha-D-glucosamine => UDP-N-acetyl-3-(1-carboxyvinyl)-D-glucosamine. Phosphoenolpyruvate + UDP-N-acetyl-alpha-D-glucosamine <=> UDP-N-acetyl-3-(1-carboxyvinyl)-D-glucosamine + Orthophosphate (R00660, EC 2.5.1.7). Catalysed by UDP-N-acetylglucosamine 1-carboxyvinyltransferase: murA (ET445_10850).
Step 6: UDP-N-acetyl-3-(1-carboxyvinyl)-D-glucosamine => UDP-N-acetylmuramate. UDP-N-acetylmuramate + NAD+ <=> UDP-N-acetyl-3-(1-carboxyvinyl)-D-glucosamine + NADH + H+ (R03191, EC 1.3.1.98). Catalysed by UDP-N-acetylmuramate dehydrogenase: ET445_01490. Alternatively: UDP-N-acetylmuramate + NADP+ <=> UDP-N-acetyl-3-(1-carboxyvinyl)-D-glucosamine + NADPH + H+ (R03192, EC 1.3.1.98). Catalysed by UDP-N-acetylmuramate dehydrogenase: ET445_01490.

## UDP-Glc biosynthesis, Glc => UDP-Glc (module M00549, complete in this genome)
Step 1: alpha-D-Glucose => alpha-D-Glucose 6-phosphate. ATP + alpha-D-Glucose <=> ADP + alpha-D-Glucose 6-phosphate (R01786, EC 2.7.1.2). Catalysed by glucokinase: ET445_07785, ET445_07720, ET445_13480. Alternatively: Polyphosphate + alpha-D-Glucose <=> Polyphosphate + alpha-D-Glucose 6-phosphate (R02189, EC 2.7.1.63). Catalysed by polyphosphate glucokinase: ET445_12830.
Step 2: alpha-D-Glucose 6-phosphate <=> D-Glucose 1-phosphate. D-Glucose 1-phosphate <=> alpha-D-Glucose 6-phosphate (R00959, EC 5.4.2.2). Catalysed by phosphoglucomutase: ET445_02460.
Step 3: D-Glucose 1-phosphate <=> UDP-glucose. UTP + D-Glucose 1-phosphate <=> Diphosphate + UDP-glucose (R00289, EC 2.7.7.9). Catalysed by UTP--glucose-1-phosphate uridylyltransferase: galU (ET445_08335).

## GDP-Man biosynthesis, Fru-6P => GDP-Man (module M01000, complete in this genome)
Step 1: D-Fructose 6-phosphate <=> D-Mannose 6-phosphate. D-Mannose 6-phosphate <=> D-Fructose 6-phosphate (R00772, EC 5.3.1.8). Catalysed by mannose-6-phosphate isomerase: manA (ET445_15725).
Step 2: D-Mannose 6-phosphate <=> D-Mannose 1-phosphate (R01818, EC 5.4.2.8). Catalysed by phosphomannomutase: ET445_15685, ET445_16015.
Step 3: D-Mannose 1-phosphate <=> GDP-mannose. GTP + D-Mannose 1-phosphate <=> Diphosphate + GDP-mannose (R00885, EC 2.7.7.13). Catalysed by mannose-1-phosphate guanylyltransferase: ET445_16070.

## UDP-Gal biosynthesis, Gal => UDP-Gal (module M00554, complete in this genome)
Step 1: alpha-D-Galactose => alpha-D-Galactose 1-phosphate. ATP + alpha-D-Galactose <=> ADP + alpha-D-Galactose 1-phosphate (R01092, EC 2.7.1.6). Catalysed by galactokinase: galK (ET445_01730).
Step 2: alpha-D-Galactose 1-phosphate <=> UDP-alpha-D-galactose. UDP-glucose + alpha-D-Galactose 1-phosphate <=> D-Glucose 1-phosphate + UDP-alpha-D-galactose (R00955, EC 2.7.7.12). Catalysed by UDPglucose--hexose-1-phosphate uridylyltransferase: galT (ET445_01735).

## Further reactions
- 1,6-Anhydro-N-acetyl-beta-muramate => N-Acetylmuramic acid 6-phosphate. ATP + 1,6-Anhydro-N-acetyl-beta-muramate + H2O <=> ADP + N-Acetylmuramic acid 6-phosphate (R12755, EC 2.7.1.170). Catalysed by anhydro-N-acetylmuramic acid kinase: ET445_06350.
- UDP-glucose => UDP-glucuronate. UDP-glucose + H2O + 2 NAD+ <=> UDP-glucuronate + 2 NADH + 2 H+ (R00286, EC 1.1.1.22). Catalysed by UDPglucose 6-dehydrogenase: ET445_16540.
- UDP-glucose <=> UDP-alpha-D-galactose (R00291, EC 5.1.3.2). Catalysed by UDP-glucose 4-epimerase: galE (ET445_15715), ET445_15855, ET445_16835.
- D-Glucosamine 6-phosphate => D-Fructose 6-phosphate. D-Glucosamine 6-phosphate + H2O <=> D-Fructose 6-phosphate + Ammonia (R00765, EC 3.5.99.6). Catalysed by glucosamine-6-phosphate deaminase: nagB (ET445_07725).
- UDP-N-acetyl-alpha-D-glucosamine <=> UDP-N-acetyl-D-mannosamine (R00420, EC 5.1.3.14). Catalysed by UDP-N-acetylglucosamine 2-epimerase (non-hydrolysing): ET445_15785.
- Chitin => N-Acetyl-D-glucosamine. Chitin + H2O <=> N-Acetyl-D-glucosamine + Chitin (R01206, EC 3.2.1.14). Catalysed by chitinase: ET445_09850.
- N-Acetyl-D-glucosamine 6-phosphate => D-Glucosamine 6-phosphate. N-Acetyl-D-glucosamine 6-phosphate + H2O <=> D-Glucosamine 6-phosphate + Acetate (R02059, EC 3.5.1.25). Catalysed by N-acetylglucosamine-6-phosphate deacetylase: nagA (ET445_07765).
- Chitin => Chitobiose. Chitin + H2O <=> Chitobiose + Chitin (R02334, EC 3.2.1.14). Catalysed by chitinase: ET445_09850.
- Chitobiose => N-Acetyl-D-glucosamine. Chitobiose + H2O <=> 2 N-Acetyl-D-glucosamine (R00022, EC 3.2.1.52). Catalysed by beta-N-acetylhexosaminidase: ET445_06345, ET445_07715; hexosaminidase: ET445_02100, ET445_07810, ET445_07815, ET445_01240.
- N-Acetylmuramic acid 6-phosphate <=> N-Acetyl-D-glucosamine 6-phosphate. (R)-Lactate + N-Acetyl-D-glucosamine 6-phosphate <=> N-Acetylmuramic acid 6-phosphate + H2O (R08555, EC 4.2.1.126). Catalysed by N-acetylmuramic acid 6-phosphate etherase: murQ (ET445_06355).
- alpha-D-Glucose 6-phosphate <=> beta-D-Fructose 6-phosphate (R02740, EC 5.3.1.9). Catalysed by glucose-6-phosphate isomerase: ET445_05355, ET445_12020; glucose-6-phosphate isomerase, archaeal: ET445_10640.
- alpha-D-Glucose 6-phosphate <=> D-Fructose 6-phosphate (R13199, EC 5.3.1.9). Catalysed by glucose-6-phosphate isomerase: ET445_05355, ET445_12020; glucose-6-phosphate isomerase, archaeal: ET445_10640.
- 1,4-beta-D-Xylan => D-Xylose. D-Xylose + 1,4-beta-D-Xylan <=> 1,4-beta-D-Xylan + H2O (R01433, EC 3.2.1.37). Catalysed by xylan 1,4-beta-xylosidase: ET445_02075.

## Other genes on the map
- ET445_07850: N-acetylneuraminate synthase [K01654; EC 2.5.1.56]
- ET445_08965: Gfo/Idh/MocA family oxidoreductase [K13020; EC 1.1.1.335]
- ET445_15760: DegT/DnrJ/EryC1/StrS family aminotransferase [K13010; EC 2.6.1.102]

## Compounds on the reference map, across all species
UDP-glucose; D-Glucose; UDP-N-acetyl-alpha-D-glucosamine; UDP-alpha-D-galactose; D-Fructose 6-phosphate; D-Fructose; GDP-mannose; D-Glucose 1-phosphate; CMP-N-acetylneuraminate; N-Acetyl-D-glucosamine; D-Mannose; UDP-glucuronate; D-Xylose; UDP-D-xylose; D-Glucuronate; UDP-N-acetyl-D-galactosamine; D-Arabinose; L-Arabinose; alpha-D-Glucose; N-Acetylneuraminate; D-Mannose 6-phosphate; GDP-L-fucose; D-Glucosamine; D-Galacturonate; D-Glucosamine 6-phosphate; N-Acetyl-D-glucosamine 6-phosphate; GDP-glucose; alpha-D-Galactose 1-phosphate; Chitin; ADP-glucose; CDP-glucose; UDP-D-galacturonate; D-Mannose 1-phosphate; N-Acetyl-D-mannosamine; alpha-D-Glucose 6-phosphate; Pectin; Chitosan; UDP-L-arabinose; GDP-D-mannuronate; alpha-D-Galactose; Ferricytochrome b5; Ferrocytochrome b5; L-Fucose; UDP-N-acetylmuramate; N-Acetyl-D-galactosamine; UDP-N-acetyl-D-mannosamine; CDP-4-dehydro-6-deoxy-D-glucose; GDP-4-dehydro-6-deoxy-D-mannose; UDP-apiose; Chitobiose; CDP-abequose; UDP-L-rhamnose; GDP-L-galactose; 1,4-beta-D-Xylan; Arabinan; N-Acetylmuramate; GDP-6-deoxy-D-talose; L-Fucose 1-phosphate; GDP-6-deoxy-D-mannose; N-Glycoloyl-neuraminate; CDP-3,6-dideoxy-D-glucose; CDP-3,6-dideoxy-D-mannose; CMP-N-glycoloylneuraminate; UDP-alpha-D-galactofuranose; beta-L-Arabinose 1-phosphate; 1-Phospho-alpha-D-galacturonate; UDP-4-dehydro-6-deoxy-D-glucose; N-Acetyl-D-mannosamine 6-phosphate; CDP-4-dehydro-3,6-dideoxy-D-glucose; N-Acetyl-alpha-D-glucosamine 1-phosphate; UDP-N-acetyl-2-amino-2-deoxy-D-glucuronate; UDP-2-acetamido-4-dehydro-2,6-dideoxyglucose; UDP-2-acetamido-4-amino-2,4,6-trideoxy-alpha-D-glucose; UDP-N-acetyl-3-(1-carboxyvinyl)-D-glucosamine; D-Glucuronate 1-phosphate; D-Glucosaminide; alpha-D-Glucosamine 1-phosphate; UDP-N-acetyl-D-mannosaminouronate; N-Acetylneuraminate 9-phosphate; D-Galactosamine 6-phosphate; UDP-6-sulfoquinovose; UDP-N-acetyl-D-galactosaminuronic acid; GDP-L-gulose; UDP-L-Ara4N; UDP-L-Ara4FN; UDP-L-Ara4O; Undecaprenyl phosphate alpha-L-Ara4FN; Undecaprenyl phosphate alpha-L-Ara4N; alpha-D-Arabinopyranose 1-phosphate; N-Acetylmuramic acid 6-phosphate; GDP-D-arabinopyranose; CDP-4-dehydro-3,6-dideoxy-D-glucose epimer; CDP-ascarylose; UDP-4-keto-rhamnose; N-Acetyl-alpha-D-galactosamine 1-phosphate; UDP-L-arabinofuranose; UDP-2,3-diacetamido-2,3-dideoxy-alpha-D-glucuronate; UDP-2,3-diacetamido-2,3-dideoxy-alpha-D-mannuronate; 1,6-Anhydro-N-acetyl-beta-muramate; UDP-2-acetamido-2,6-dideoxy-beta-L-arabino-hexos-4-ulose; UDP-4-amino-4,6-dideoxy-N-acetyl-beta-L-altrosamine; UDP-2,4-bis(acetamido)-2,4,6-trideoxy-beta-L-altropyranose; 2,4-Bis(acetamido)-2,4,6-trideoxy-beta-L-altropyranose; Pseudaminic acid; CMP-pseudaminic acid; UDP-N,N'-diacetylbacillosamine; UDP-2-acetamido-3-amino-2,3-dideoxy-alpha-D-glucuronate; UDP-2-acetamido-2-deoxy-alpha-D-ribo-hex-3-uluronate; N,N'-Diacetyllegionaminate; CMP-N,N'-diacetyllegionaminate; 2,4-Diacetamido-2,4,6-trideoxy-D-mannopyranose; GDP-4-amino-4,6-dideoxy-alpha-D-mannose; GDP-4-acetamido-4,6-dideoxy-alpha-D-mannose; 3-Deoxy-D-glycero-D-galacto-non-2-ulopyranosonate; N-Acetylmuramic acid alpha-1-phosphate; 3-Deoxy-D-glycero-D-galacto-non-2-ulopyranosonate 9-phosphate; CMP-3-deoxy-D-glycero-D-galacto-non-2-ulopyranosonate; alpha-D-Galactosamine 1-phosphate

## Modules complete in this genome
- UDP-Glc biosynthesis, Glc => UDP-Glc (M00549)
- UDP-Gal biosynthesis, Gal => UDP-Gal (M00554)
- UDP-GlcNAc biosynthesis, prokaryotes, Fru-6P => UDP-GlcNAc (M00909)
- UDP-MurNAc biosynthesis, Fru-6P => UDP-MurNAc (M00995)
- GDP-Man biosynthesis, Fru-6P => GDP-Man (M01000)

## Related pathways
- Glycolysis / Gluconeogenesis; Pentose and glucuronate interconversions; Fructose and mannose metabolism; Galactose metabolism; Ascorbate and aldarate metabolism; Starch and sucrose metabolism; Polyketide sugar unit biosynthesis; Acarbose and validamycin biosynthesis; Peptidoglycan biosynthesis
